EMBL GEMs Altererythrobacter ishigakiensis NBRC 107699: Nitrogen metabolism
Organism: Altererythrobacter ishigakiensis NBRC 107699
4 reactions and 5 genes.
The model file names no subsystems; reactions are grouped by the subsystem or pathway that their identifiers have in BiGG, VMH, KEGG or MetaCyc, so a group may be only a fragment of its pathway.

reaction | equation | compartment | EC | gene rule | PMID
ALLTN: Allantoinase | Allantoin + H2O => Allantoate + H+ | cytosol | 3.5.2.5 | WP_067597942.1 or WP_067599264.1 | -
GLYCL_2: GLYCL 2 | CO2 + 5,10-Methylenetetrahydrofolate + Nicotinamide adenine dinucleotide - reduced + Ammonium => Glycine + Nicotinamide adenine dinucleotide + 5,6,7,8-Tetrahydrofolate | cytosol | 2.1.2.10 | WP_083984621.1 | -
H2CO3D: Carboxylic acid dissociation | CO2 + H2O <=> Carbonic acid | cytosol | - | WP_067598189.1 or WP_067599627.1 | -
UGLYCH: Ureidoglycolate hydrolase | 2 H+ + H2O + (-)-Ureidoglycolate => CO2 + Glyoxylate + 2 Ammonium | cytosol | 3.5.3.19 | - | -

Genes: WP_067597942.1, WP_067599264.1, WP_083984621.1, WP_067598189.1, WP_067599627.1